Organism: Paenibacillus apii. Proteins placed by automatic annotation (unreviewed entries).

Sub-pathway: L-serine from 3-phospho-D-glycerate
Step 1 of 3: phosphoglycerate dehydrogenase (EC 1.1.1.95); 2-oxoglutarate reductase (EC 1.1.1.399). Genes: G5B47_03725 (A0A6M1PE31)
  (2R)-3-phosphoglycerate + NAD(+) = 3-phosphooxypyruvate + NADH + H(+) [RHEA:12641]
  (R)-2-hydroxyglutarate + NAD(+) = 2-oxoglutarate + NADH + H(+) [RHEA:49612]
Step 2 of 3: phosphoserine transaminase (EC 2.6.1.52). Genes: serC (G5B47_11310, A0A6M1PKY2)
  O-phospho-L-serine + 2-oxoglutarate = 3-phosphooxypyruvate + L-glutamate [RHEA:14329]
  4-(phosphooxy)-L-threonine + 2-oxoglutarate = (R)-3-hydroxy-2-oxo-4-phosphooxybutanoate + L-glutamate [RHEA:16573]

Pathway: L-serine biosynthesis (amino-acid biosynthesis) in Paenibacillus apii.
